Human T-cell leukemia virus 1 infection - Mustela nigripes (black-footed ferret)
KEGG pathway mnp05166
Organism: Mustela nigripes (black-footed ferret) (Eukaryotes > Animals > Mammals > Carnivora)
The steps and any description are KEGG's general ones. This genome's genes are matched to them by orthology.
Class: Human Diseases > Infectious disease: viral

Interactions and regulation (reference wiring, genes placed by orthology)
* Key: -> activation, -| inhibition, => induced expression, =| repressed expression, --- binding, -+- dissociation, ..> indirect effect, -/- lost interaction, ... state change.
* MYC => CCND2
* ITGAL/ITGB2 --- ICAM1
* ICAM1 -> HRAS group (HRAS, KRAS, NRAS, 132027717 [HRAS], 132002077 [NRAS])
* HRAS group -> MAP2K1/MAP2K2
* MAP2K1/MAP2K2 -> MAPK1/MAPK3/132008541 [ERK]
* ICAM1 --- ITGAL/ITGB2
* CALR -> Calcium cation (indirect effect)
* Calcium cation -> PPP3CC group (PPP3CC, PPP3CA, PPP3CB, PPP3R2)
* PPP3CC group -> NFATC1 group (NFATC1, NFATC2, NFATC3, NFATC4, 132012169 [NFATC3]) (dephosphorylation)
* NFATC1 group => IL2
* CANX -> Calcium cation (indirect effect)
* IL2RB/IL2RG -> JAK1/JAK3
* JAK1/JAK3 -> STAT5A/132004115 [STAT5B] (phosphorylation)
* STAT5A/132004115 [STAT5B] => IL2
* B2M --- 132009006 [MHC1] group (132009006 [MHC1], 132017771 [MHC1], 132017773 [MHC1], 132017774 [MHC1], 132018094 [MHC1], 132018566 [MHC1], 132027438 [MHC1])
* FDPS -> HRAS group (indirect effect)
* CDKN2B -| the complex of CDK4 + CCND1/CCND2/CCND3
* the complex of CDK4 + CCND1/CCND2/CCND3 phosphorylates RB1
* RB1 -+- E2F1/E2F2/E2F3
* MAD1L1 -> the complex of BUB1B + MAD2L1 + BUB3
* MAD2L1 -| CDC20
* BUB1B -| JUN
* JUN => MMP7
* ANAPC1 group (ANAPC1, ANAPC2, CDC27, ANAPC4, ANAPC5, CDC16, ANAPC7, CDC23, ANAPC10, ANAPC11, CDC26, ANAPC13, ANAPC15, ANAPC16) -| PTTG1/132013018 [PTTG]/132026110 [PTTG]; CCNB2 (ubiquitination)
* PTTG1/132013018 [PTTG]/132026110 [PTTG] -| ESPL1
* ATM/ATR -> CHEK1/CHEK2 (phosphorylation)
* CHEK1/CHEK2 -> TP53 (phosphorylation)
* TP53 => CDKN1A
* CDKN1A -| the complex of CCNA1 group (CCNA1, CCNA2, CCNE1, CCNE2) + CDK2
* the complex of CCNA1 group + CDK2 phosphorylates RB1
* TNF -> TNFRSF1A
* TNFRSF1A -> MAP3K1; MAP3K3 (indirect effect)
* MAP3K3 -> the complex of IKBKB + IKBKG + CHUK (phosphorylation)
* the complex of IKBKB + IKBKG + CHUK phosphorylates NFKBIA
* NFKBIA -+- NFKB1/RELA
* NFKB1/RELA => IL2; IL2RA; IL15; IL15RA; IL6; CSF2; LTA; BCL2L1; XIAP
* MAP3K1 -> MAP2K4 (phosphorylation)
* MAP2K4 -> MAPK10/MAPK8/MAPK9 (phosphorylation)
* MAPK10/MAPK8/MAPK9 -> JUN (phosphorylation)
* IL1R1/IL1R2 -> MAP3K3 (indirect effect)
* PIK3R3 group (PIK3R3, PIK3R2, PIK3R1, PIK3CD, PIK3CB, PIK3CA) -> Phosphatidylinositol-3,4,5-trisphosphate
* Phosphatidylinositol-3,4,5-trisphosphate -> AKT1/AKT2/AKT3
* AKT1/AKT2/AKT3 -> JUN; the complex of IKBKB + IKBKG + CHUK (indirect effect)
* DLG1 -> PTEN
* PTEN -| Phosphatidylinositol-3,4,5-trisphosphate
* 132027468 [CD3D]/132027477 [CD3E]/132027457 [CD3G] -> MAP3K3 (indirect effect)
* LTBR -> MAP3K14 (indirect effect)
* MAP3K14 -> CHUK (phosphorylation)
* CHUK -> RELB/NFKB2
* RELB/NFKB2 => IL2; IL2RA; IL15; IL15RA; IL6; CSF2; LTA; BCL2L1; XIAP
* CD40 -> MAP3K14 (indirect effect)
* TNFRSF13C -> MAP3K14 (indirect effect)
* IKBKG -> CHUK
* TGFB1/TGFB2/TGFB3 -> TGFBR1/TGFBR2
* TGFBR1/TGFBR2 -> SMAD2/SMAD3 (phosphorylation)
* ADCY1 group (ADCY1, ADCY2, ADCY3, ADCY4, ADCY5, ADCY6, ADCY7, ADCY8, ADCY9) -> 3',5'-Cyclic AMP
* 3',5'-Cyclic AMP -> PRKACB/PRKACA
* PRKACB/PRKACA -> CREB1 group (CREB1, CREB3L3, CREB3L2, CREB3, CREB3L4, ATF2, ATF4, CREB5, ATF6B, 132008271 [CREB3], 132008517 [CREB3], 132009003 [ATF4]) (phosphorylation)
* CREB1 group => CCND1
* NFYB/132005152 [NFYB]/132008783 [NFYB] => 132017201 [MHC2] group (132017201 [MHC2], 132017846 [MHC2], 132017848 [MHC2], 132017849 [MHC2], 132017850 [MHC2], 132017851 [MHC2], 132017853 [MHC2], 132017854 [MHC2], 132017861 [MHC2], 132017862 [MHC2], 132017864 [MHC2], 132017866 [MHC2], 132018592 [MHC2], 132018593 [MHC2], 132018594 [MHC2])
* the complex of SRF + ELK4 group (ELK4, ELK1, ETS1, ETS2, 132008223 [SPI1], 132008417 [SPI1]) => FOS; EGR1; FOSL1; EGR2
* TCF3 => POLB; LCK; BAX; CDKN2C
* MYC => TERT

Genes
* FDPS (132025895): farnesyl pyrophosphate synthase isoform X1 [K00787; EC 2.5.1.1, 2.5.1.10]
* PIK3CD (132001008): phosphatidylinositol 4,5-bisphosphate 3-kinase catalytic subunit delta isoform isoform X1 [K00922; EC 2.7.1.153]
* PIK3CB (132010495): LOW QUALITY PROTEIN: phosphatidylinositol 4,5-bisphosphate 3-kinase catalytic subunit beta isoform [K00922; EC 2.7.1.153]
* PIK3CA (132012033): phosphatidylinositol 4,5-bisphosphate 3-kinase catalytic subunit alpha isoform [K00922; EC 2.7.1.153]
* PTEN (132016218): phosphatidylinositol 3,4,5-trisphosphate 3-phosphatase and dual-specificity protein phosphatase PTEN [K01110; EC 3.1.3.16, 3.1.3.48, 3.1.3.67]
* MMP7 (131998616): matrilysin isoform X1 [K01397; EC 3.4.24.23]
* CDK4 (132019857): cyclin-dependent kinase 4 isoform X1 [K02089; EC 2.7.11.22]
* BAX (132006078): apoptosis regulator BAX [K02159]
* BUB3 (132016852): mitotic checkpoint protein BUB3 isoform X1 [K02180]
* CDK2 (132019778): cyclin-dependent kinase 2 isoform X1 [K02206; EC 2.7.11.22]
* CHEK1 (132026435): serine/threonine-protein kinase Chk1 isoform X1 [K02216; EC 2.7.11.1]
* POLB (132006385): DNA polymerase beta [K02330; EC 2.7.7.7, 4.2.99.-]
* ESPL1 (132019726): separin isoform X1 [K02365; EC 3.4.22.49]
* MAD2L1 (132014362): mitotic spindle assembly checkpoint protein MAD2A [K02537]
* NFKB1 (132001757): nuclear factor NF-kappa-B p105 subunit isoform X1 [K02580]
* PIK3R3 (132000809): phosphatidylinositol 3-kinase regulatory subunit gamma isoform X1 [K02649]
* PIK3R2 (132011173): phosphatidylinositol 3-kinase regulatory subunit beta [K02649]
* PIK3R1 (132028693): phosphatidylinositol 3-kinase regulatory subunit alpha isoform X1 [K02649]
* ETS1 (132026034): protein C-ets-1 isoform X1 [K02678]
* HRAS (132016391): GTPase HRas isoform X1 [K02833]
* 132027717: LOW QUALITY PROTEIN: ras protein let-60-like [K02833]
* TBPL2 (131998837): TATA box-binding protein-like 2 [K03120]
* TBPL1 (132018175): TATA box-binding protein-like 1 [K03120]
* TBP (132018475): TATA-box-binding protein [K03120]
* TNF (132017188): tumor necrosis factor isoform X1 [K03156]
* TNFRSF1A (132019939): tumor necrosis factor receptor superfamily member 1A [K03158]
* LTBR (132019937): LOW QUALITY PROTEIN: tumor necrosis factor receptor superfamily member 3 [K03159]
* CD40 (132021990): tumor necrosis factor receptor superfamily member 5 isoform X1 [K03160]
* ANAPC1 (132021348): anaphase-promoting complex subunit 1 isoform X1 [K03348]
* ANAPC2 (132024206): anaphase-promoting complex subunit 2 isoform X1 [K03349]
* CDC27 (132004390): cell division cycle protein 27 homolog isoform X1 [K03350]
* ANAPC4 (132005138): anaphase-promoting complex subunit 4 [K03351]
* ANAPC5 (132023134): anaphase-promoting complex subunit 5 isoform X1 [K03352]
* CDC16 (132002627): cell division cycle protein 16 homolog isoform X1 [K03353]
* ANAPC7 (132023142): anaphase-promoting complex subunit 7 isoform X1 [K03354]
* CDC23 (132028549): cell division cycle protein 23 homolog isoform X1 [K03355]
* ANAPC10 (131999936): anaphase-promoting complex subunit 10 [K03357]
* ANAPC11 (132003148): anaphase-promoting complex subunit 11 [K03358]
* CDC26 (132024500): anaphase-promoting complex subunit CDC26 isoform X1 [K03359]
* CDC20 (132000719): cell division cycle protein 20 homolog [K03363]
* PRKACB (132001064): cAMP-dependent protein kinase catalytic subunit beta isoform X1 [K04345; EC 2.7.11.11]
* PRKACA (132011072): cAMP-dependent protein kinase catalytic subunit alpha [K04345; EC 2.7.11.11]
* PPP3CC (131999012): serine/threonine-protein phosphatase 2B catalytic subunit gamma isoform isoform X1 [K04348; EC 3.1.3.16]
* PPP3CA (132001718): protein phosphatase 3 catalytic subunit alpha isoform X1 [K04348; EC 3.1.3.16]
* PPP3CB (132016503): serine/threonine-protein phosphatase 2B catalytic subunit beta isoform isoform X1 [K04348; EC 3.1.3.16]
* MAP2K1 (131999543): dual specificity mitogen-activated protein kinase kinase 1 [K04368; EC 2.7.12.2]
* MAP2K2 (132010799): dual specificity mitogen-activated protein kinase kinase 2 isoform X1 [K04369; EC 2.7.12.2]
* 132008541: mitogen-activated protein kinase 1-like [K04371; EC 2.7.11.24]
* MAPK1 (132023779): mitogen-activated protein kinase 1 [K04371; EC 2.7.11.24]
* MAPK3 (132026755): mitogen-activated protein kinase 3 [K04371; EC 2.7.11.24]
* 132009003: cyclic AMP-dependent transcription factor ATF-4-like [K04374]
* ATF4 (132019205): cyclic AMP-dependent transcription factor ATF-4 [K04374]
* ELK1 (132007431): ETS domain-containing protein Elk-1 [K04375]
* ELK4 (132025666): ETS domain-containing protein Elk-4 [K04376]
* MYC (132014301): myc proto-oncogene protein isoform X1 [K04377]
* SRF (132018038): serum response factor [K04378]
* FOS (132000157): protein c-Fos [K04379]
* IL1R1 (132021637): interleukin-1 receptor type 1 isoform X1 [K04386]
* IL1R2 (132022606): interleukin-1 receptor type 2 [K04387]
* TGFBR2 (132011733): TGF-beta receptor type-2 isoform X1 [K04388; EC 2.7.11.30]
* MAP3K1 (132028649): mitogen-activated protein kinase kinase kinase 1 isoform X1 [K04416; EC 2.7.11.25]
* MAP3K3 (132004017): mitogen-activated protein kinase kinase kinase 3 isoform X1 [K04421; EC 2.7.11.25]
* MAP2K4 (132003163): dual specificity mitogen-activated protein kinase kinase 4 isoform X1 [K04430; EC 2.7.12.2]
* MAPK10 (132001060): mitogen-activated protein kinase 10 isoform X1 [K04440; EC 2.7.11.24]
* MAPK8 (132016577): mitogen-activated protein kinase 8 isoform X1 [K04440; EC 2.7.11.24]
* MAPK9 (132027429): mitogen-activated protein kinase 9 isoform X1 [K04440; EC 2.7.11.24]
* NFATC1 (132023704): nuclear factor of activated T-cells, cytoplasmic 1 isoform X1 [K04446]
* JUN (132000935): transcription factor Jun [K04448]
* ATF2 (132013851): cyclic AMP-dependent transcription factor ATF-2 isoform X1 [K04450]
* TP53 (132003790): cellular tumor antigen p53 isoform X1 [K04451]
* AKT1 (132000311): RAC-alpha serine/threonine-protein kinase [K04456; EC 2.7.11.1]
* AKT2 (132005674): RAC-beta serine/threonine-protein kinase isoform X1 [K04456; EC 2.7.11.1]
* AKT3 (132025379): RAC-gamma serine/threonine-protein kinase [K04456; EC 2.7.11.1]
* MAP3K14 (132004586): mitogen-activated protein kinase kinase kinase 14 [K04466; EC 2.7.11.25]
* CHUK (132016695): inhibitor of nuclear factor kappa-B kinase subunit alpha isoform X1 [K04467; EC 2.7.11.10]
* NFKB2 (132016730): nuclear factor NF-kappa-B p100 subunit [K04469]
* EP300 (132019189): histone acetyltransferase p300 [K04498; EC 2.3.1.48]
* CREBBP (132026956): CREB-binding protein isoform X1 [K04498; EC 2.3.1.48]
* SMAD2 (132023610): mothers against decapentaplegic homolog 2 [K04500]
* SMAD4 (132023630): mothers against decapentaplegic homolog 4 [K04501]
* FOSL1 (132018415): fos-related antigen 1 [K04502]
* CCND1 (132017399): G1/S-specific cyclin-D1 isoform X1 [K04503]
* BCL2L1 (132021817): bcl-2-like protein 1 isoform X1 [K04570]
* TGFBR1 (132024567): TGF-beta receptor type-1 isoform X1 [K04674; EC 2.7.11.30]
* CDKN2B (132024693): cyclin-dependent kinase inhibitor 2B [K04685]
* XIAP (132007612): E3 ubiquitin-protein ligase XIAP [K04725; EC 2.3.2.27]
* ATM (132028698): serine-protein kinase ATM isoform X1 [K04728; EC 2.7.11.1]
* NFKBIA (131999888): NF-kappa-B inhibitor alpha [K04734]
* RELA (132018657): transcription factor p65 [K04735]
* IL2RA (132020030): interleukin-2 receptor subunit alpha isoform X1 [K05068]
* IL2RB (132019255): interleukin-2 receptor subunit beta isoform X1 [K05069]
* IL2RG (132007353): cytokine receptor common subunit gamma [K05070]
* IL15RA (132020857): interleukin-15 receptor subunit alpha isoform X1 [K05074]
* TNFRSF13C (132019167): tumor necrosis factor receptor superfamily member 13C isoform X1 [K05151]
* IL6 (132015023): interleukin-6 [K05405]
* CSF2 (132027865): granulocyte-macrophage colony-stimulating factor [K05427]
* IL2 (132014406): interleukin-2 [K05429]
* IL15 (132003290): interleukin-15 [K05433]
* LTA (132017782): lymphotoxin-alpha [K05468]
* ITGAL (132026714): integrin alpha-L isoform X1 [K05718]
* TSPO2 (132018080): translocator protein 2 isoform X1 [K05770]
* TSPO (132019141): translocator protein [K05770]
* LCK (132001992): tyrosine-protein kinase Lck [K05856; EC 2.7.10.2]
* 131998822: voltage-dependent anion-selective channel protein 1-like [K05862]
* VDAC1 (132028515): voltage-dependent anion-selective channel protein 1 isoform X1 [K05862]
* SLC25A4 (132006375): ADP/ATP translocase 1 [K05863]
* SLC25A6 (132007616): ADP/ATP translocase 3 [K05863]
* SLC25A5 (132007730): ADP/ATP translocase 2 [K05863]
* SLC25A31 (132014518): ADP/ATP translocase 4 isoform X1 [K05863]
* CREB1 (132013496): cyclic AMP-responsive element-binding protein 1 isoform X1 [K05870]
* KAT2A (132003476): histone acetyltransferase KAT2A isoform X1 [K06062; EC 2.3.1.48]
* KAT2B (132011759): histone acetyltransferase KAT2B [K06062; EC 2.3.1.48]
* PPP3R2 (132025071): calcineurin subunit B type 2 [K06268]
* TLN2 (131999469): talin-2 isoform X1 [K06271]
* TLN1 (132024612): talin-1 isoform X1 [K06271]
* 132027468: T-cell surface glycoprotein CD3 delta chain [K06450]
* 132027477: T-cell surface glycoprotein CD3 epsilon chain isoform X1 [K06451]
* 132027457: T-cell surface glycoprotein CD3 gamma chain [K06452]
* CD4 (132019914): T-cell surface glycoprotein CD4 isoform X1 [K06454]
* ITGB2 (132012472): integrin beta-2 [K06464]
* ICAM1 (132010965): intercellular adhesion molecule 1 [K06490]
* RB1 (132002924): retinoblastoma-associated protein [K06618]
* E2F3 (132017636): transcription factor E2F3 isoform X1 [K06620]
* CDKN2C (132000854): cyclin-dependent kinase inhibitor 2C [K06622]
* CDKN1A (132018107): cyclin-dependent kinase inhibitor 1 [K06625]
* CCNE1 (132005318): G1/S-specific cyclin-E1 [K06626]
* CCNE2 (132014173): G1/S-specific cyclin-E2 [K06626]
* CCNA1 (132002471): cyclin-A1 [K06627]
* CCNA2 (132002804): cyclin-A2 [K06627]
* 132013018: securin-like [K06635]
* 132026110: securin-like [K06635]
* PTTG1 (132027817): securin isoform X1 [K06635]
* BUB1B (131999624): mitotic checkpoint serine/threonine-protein kinase BUB1 beta [K06637; EC 2.7.11.1]
* ATR (132012171): serine/threonine-protein kinase ATR isoform X1 [K06640; EC 2.7.11.1]
* CHEK2 (132023294): serine/threonine-protein kinase Chk2 isoform X1 [K06641; EC 2.7.11.1]
* MAD1L1 (132026428): mitotic spindle assembly checkpoint protein MAD1 isoform X1 [K06679]
* NRP1 (132020198): neuropilin-1 isoform X1 [K06724]
* 132009006: DLA class I histocompatibility antigen, A9/A9 alpha chain-like [K06751]
* 132017771: DLA class I histocompatibility antigen, A9/A9 alpha chain-like [K06751]
* 132017773: DLA class I histocompatibility antigen, A9/A9 alpha chain-like isoform X1 [K06751]
* 132017774: LOW QUALITY PROTEIN: DLA class I histocompatibility antigen, A9/A9 alpha chain-like [K06751]
* 132018094: popy Class I histocompatibility antigen, A-1 alpha chain-like [K06751]
* 132018566: HLA class I histocompatibility antigen, alpha chain G-like [K06751]
* 132027438: H-2 class I histocompatibility antigen, Q10 alpha chain-like isoform X1 [K06751]
* 132017201: LOW QUALITY PROTEIN: HLA class II histocompatibility antigen, DP alpha 1 chain [K06752]
* 132017846: HLA class II histocompatibility antigen, DR alpha chain [K06752]
* 132017848: LOW QUALITY PROTEIN: HLA class II histocompatibility antigen, DR alpha chain [K06752]
* 132017849: DLA class II histocompatibility antigen, DR-1 beta chain [K06752]
* 132017850: SLA class II histocompatibility antigen, DQ haplotype D alpha chain-like [K06752]
* 132017851: HLA class II histocompatibility antigen, DQ alpha 2 chain-like isoform X1 [K06752]
* 132017853: HLA class II histocompatibility antigen, DQ beta 2 chain [K06752]
* 132017854: HLA class II histocompatibility antigen, DQ beta 2 chain-like isoform X1 [K06752]
* 132017861: HLA class II histocompatibility antigen, DM beta chain isoform X1 [K06752]
* 132017862: HLA class II histocompatibility antigen, DM alpha chain isoform X1 [K06752]
* 132017864: HLA class II histocompatibility antigen, DO alpha chain [K06752]
* 132017866: HLA class II histocompatibility antigen, DP beta 1 chain-like [K06752]
* 132018592: uncharacterized protein LOC132018592 [K06752]
* 132018593: H-2 class II histocompatibility antigen, E-S beta chain-like [K06752]
* 132018594: HLA class II histocompatibility antigen, DO beta chain [K06752]
* IKBKB (132006530): inhibitor of nuclear factor kappa-B kinase subunit beta isoform X1 [K07209; EC 2.7.11.10]
* IKBKG (132006829): NF-kappa-B essential modulator isoform X1 [K07210]
* SLC2A1 (132000707): solute carrier family 2, facilitated glucose transporter member 1 [K07299]
* KRAS (132019561): GTPase KRas isoform X1 [K07827]
* NRAS (132001334): GTPase NRas [K07828]
* 132002077: LOW QUALITY PROTEIN: GTPase NRas-like [K07828]
* RAN (132023063): GTP-binding nuclear protein Ran [K07936]
* ADCY1 (132016088): adenylate cyclase type 1 isoform X1 [K08041; EC 4.6.1.1]
* ADCY2 (132028199): adenylate cyclase type 2 [K08042; EC 4.6.1.1]
* ADCY3 (132021183): adenylate cyclase type 3 isoform X1 [K08043; EC 4.6.1.1]
* ADCY4 (131999850): adenylate cyclase type 4 isoform X1 [K08044; EC 4.6.1.1]
* ADCY5 (132011863): adenylate cyclase type 5 isoform X1 [K08045; EC 4.6.1.1]
* ADCY6 (132019632): adenylate cyclase type 6 [K08046; EC 4.6.1.1]
* ADCY7 (132005324): adenylate cyclase type 7 isoform X1 [K08047; EC 4.6.1.1]
* ADCY8 (132014306): adenylate cyclase type 8 isoform X1 [K08048; EC 4.6.1.1]
* ADCY9 (132026955): adenylate cyclase type 9 isoform X1 [K08049; EC 4.6.1.1]
* CANX (132027420): calnexin [K08054]
* B2M (131999710): beta-2-microglobulin [K08055]
* CALR (132011043): calreticulin [K08057]
* 132005152: nuclear transcription factor Y subunit beta-like [K08065]
* 132008783: LOW QUALITY PROTEIN: nuclear transcription factor Y subunit beta-like [K08065]
* NFYB (132019303): nuclear transcription factor Y subunit beta [K08065]
* TRRAP (132026502): transformation\/transcription domain-associated protein isoform X1 [K08874]
* CREB5 (132015844): cyclic AMP-responsive element-binding protein 5 isoform X1 [K09047]
* 132008271: cyclic AMP-responsive element-binding protein 3-like protein 1 [K09048]
* 132008517: cyclic AMP-responsive element-binding protein 3-like protein 1 [K09048]
* CREB3L3 (132009653): cyclic AMP-responsive element-binding protein 3-like protein 3 isoform X1 [K09048]
* CREB3L2 (132015669): cyclic AMP-responsive element-binding protein 3-like protein 2 isoform X1 [K09048]
* CREB3 (132024618): cyclic AMP-responsive element-binding protein 3 isoform X1 [K09048]
* CREB3L4 (132025947): cyclic AMP-responsive element-binding protein 3-like protein 4 isoform X1 [K09048]
* ATF6B (132017831): LOW QUALITY PROTEIN: cyclic AMP-dependent transcription factor ATF-6 beta [K09049]
* TCF3 (132010725): transcription factor E2-alpha isoform X1 [K09063]
* EGR1 (132028556): early growth response protein 1 [K09203]
* RELB (132005261): transcription factor RelB isoform X1 [K09253]
* MSX1 (132015114): homeobox protein MSX-1 [K09341]
* 132015467: homeobox protein MSX-3-like [K09341]
* MSX2 (132027841): homeobox protein MSX-2 [K09341]
* E2F2 (132001761): transcription factor E2F2 [K09389]
* 132008223: transcription factor PU.1 isoform X1 [K09438]
* 132008417: transcription factor PU.1 isoform X1 [K09438]
* CCND2 (132019951): G1/S-specific cyclin-D2 [K10151]
* CCND3 (132018063): G1/S-specific cyclin-D3 isoform X1 [K10152]
* TERT (132028183): telomerase reverse transcriptase isoform X1 [K11126; EC 2.7.7.49]
* JAK1 (132000969): tyrosine-protein kinase JAK1 [K11217; EC 2.7.10.2]
* JAK3 (132011164): tyrosine-protein kinase JAK3 isoform X1 [K11218; EC 2.7.10.2]
* STAT5A (132004048): signal transducer and activator of transcription 5A isoform X1 [K11223]
* 132004115: signal transducer and activator of transcription 5B-like [K11224]
* KAT5 (132018606): histone acetyltransferase KAT5 isoform X1 [K11304; EC 2.3.1.48]
* DLG1 (132011914): disks large homolog 1 isoform X1 [K12076]
* ANAPC13 (132011809): anaphase-promoting complex subunit 13 [K12456]
* EGR2 (132016253): E3 SUMO-protein ligase EGR2 [K12496]
* TGFB1 (132005078): transforming growth factor beta-1 proprotein isoform X1 [K13375]
* TGFB2 (132025704): transforming growth factor beta-2 proprotein isoform X1 [K13376]
* TGFB3 (132000151): transforming growth factor beta-3 proprotein [K13377]
* XPO1 (132021522): exportin-1 [K14290]
* VDAC2 (132016531): LOW QUALITY PROTEIN: voltage-dependent anion-selective channel protein 2 [K15040]
* VDAC3 (132006612): voltage-dependent anion-selective channel protein 3 isoform X1 [K15041]
* 132017710: voltage-dependent anion-selective channel protein 3-like [K15041]
* RANBP3 (132010843): Ran-binding protein 3 [K15304]
* VAC14 (132005981): vacuole morphology and inheritance protein 14 [K15305]
* 132004795: Ran-binding protein 1 [K15306]
* RANBP1 (132023441): Ran-binding protein 1 [K15306]
* GPS2 (132003604): G protein pathway suppressor 2 [K15307]
* ZFP36 (132006105): mRNA decay activator protein ZFP36 [K15308]
* CRTC1 (132011197): CREB-regulated transcription coactivator 1 [K15309]
* CRTC2 (132025950): LOW QUALITY PROTEIN: CREB-regulated transcription coactivator 2 [K16333]
* CRTC3 (131998693): CREB-regulated transcription coactivator 3 [K16334]
* NFATC2 (132022031): nuclear factor of activated T-cells, cytoplasmic 2 isoform X1 [K17332]
* NFATC3 (132005175): nuclear factor of activated T-cells, cytoplasmic 3 isoform X1 [K17333]
* 132012169: LOW QUALITY PROTEIN: nuclear factor of activated T-cells, cytoplasmic 3-like [K17333]
* NFATC4 (131999851): nuclear factor of activated T-cells, cytoplasmic 4 isoform X1 [K17334]
* E2F1 (132021842): transcription factor E2F1 [K17454]
* CCNB2 (131999246): G2\/mitotic-specific cyclin-B2 isoform X1 [K21770]
* ETS2 (132012402): protein C-ets-2 [K21932]
* SMAD3 (131999550): mothers against decapentaplegic homolog 3 [K23605]
* ANAPC15 (132023911): anaphase-promoting complex subunit 15 isoform X1 [K25228]
* ANAPC16 (132016438): anaphase-promoting complex subunit 16 [K25229]
